Regulon: Scf00029.g3639 targets
Species: Utricularia gibba
Database: PlantRegMap
Method: promoter scan with the factor's binding motif, no further support

Genes with the motif in their promoter (108):
Scf00006.g1196, Scf00006.g1129, ctg13357.g26919, Scf00014.g2069, Scf03076.g26118, Scf00069.g6749, Scf00349.g15998, Scf00023.g3094, Scf00776.g21661, Scf00007.g1254, Scf00081.g7442, Scf00142.g10363, Scf00475.g18274, Scf00446.g17829, Scf00087.g7775, Scf00004.g850, Scf00545.g19295, Scf00016.g2362, Scf01009.g23232, Scf00003.g727, Scf00290.g14776, Scf00429.g17516, Scf00416.g17289, ctg10123.g26602, Scf00153.g10767,
Scf03076.g26117, Scf00147.g10526, Scf00284.g14627, Scf00006.g1195, Scf00047.g5243, Scf00001.g53, ctg13033.g26884, Scf00017.g2496, Scf00105.g8732, Scf00047.g5242, Scf00412.g17219, Scf02293.g25766, Scf03213.g26167, Scf04105.g26367, Scf00113.g9112, Scf00412.g17220, Scf00060.g6171, Scf00671.g20682, Scf00250.g13789, ctg28786.g27728, Scf00293.g14821, Scf00342.g15872, Scf00234.g13413, Scf00005.g969, Scf00033.g4023,
ctg10681.g26663, ctg55053.g28379, Scf00021.g2892, Scf00491.g18556, Scf01310.g24472, Scf01873.g25441, Scf00018.g2583, Scf00005.g970, Scf00024.g3214, Scf00230.g13284, Scf00060.g6199, Scf00148.g10561, Scf00131.g9919, ctg31556.g27817, Scf01310.g24473, Scf00280.g14530, Scf00005.g976, Scf00827.g22069, Scf00257.g13950, Scf00023.g3145, ctg13138.g26901, Scf00279.g14495, Scf00516.g18908, Scf00100.g8460, Scf00818.g22011,
Scf00572.g19616, Scf00095.g8191, Scf00433.g17597, Scf00520.g18964, Scf00504.g18719, Scf00113.g9111, Scf00087.g7776, Scf00337.g15761, Scf00134.g10092, Scf00290.g14775, ctg13138.g26900, Scf00147.g10500, Scf00242.g13587, Scf00019.g2678, Scf00796.g21838, Scf00067.g6652, Scf01358.g24608, Scf00011.g1818, Scf00079.g7269, Scf03614.g26260, Scf02525.g25901, Scf02309.g25778, Scf00029.g3723, Scf00139.g10214, Scf00504.g18718,
Scf00023.g3095, Scf00702.g20959, ctg32482.g27849, Scf00086.g7683, Scf00609.g20052, Scf00776.g21660, Scf00480.g18342, Scf00195.g12144
